# Galactose metabolism - Candidatus Nitrospira allomarina
KEGG pathway nall00052
Organism: Candidatus Nitrospira allomarina (Prokaryotes > Bacteria > Nitrospirota > Nitrospira)
Projected from a reference pathway through KEGG orthologs, so not all of it need apply to this organism.
Class: Metabolism > Carbohydrate metabolism

[Reactions]
- UDP-alpha-D-galactose <=> UDP-glucose. UDP-glucose <=> UDP-alpha-D-galactose (R00291, EC 5.1.3.2). Catalysed by UDP-glucose 4-epimerase: galE (PP769_00485), PP769_06405.
- D-Tagatose 6-phosphate <=> D-Tagatose 1,6-bisphosphate. D-Tagatose 6-phosphate + ATP <=> D-Tagatose 1,6-bisphosphate + ADP (R03236, EC 2.7.1.11). Catalysed by ATP-dependent phosphofructokinase / diphosphate-dependent phosphofructokinase: pfp (PP769_09625).
- alpha-D-Glucose <=> alpha-D-Glucose 6-phosphate. ATP + alpha-D-Glucose <=> ADP + alpha-D-Glucose 6-phosphate (R01786, EC 2.7.1.2). Catalysed by glucokinase: glk (PP769_05960).
- Sucrose => D-Glucose + D-Fructose. Sucrose + H2O <=> D-Fructose + D-Glucose (R00801, EC 3.2.1.20). Catalysed by alpha-glucosidase: PP769_11580.
- D-Glucose 1-phosphate <=> alpha-D-Glucose 6-phosphate (R00959, EC 5.4.2.2). Catalysed by phosphoglucomutase: pgm (PP769_16990); phosphomannomutase / phosphoglucomutase: PP769_13005.
